Organism: Diaphorobacter aerolatus. Proteins placed by automatic annotation (unreviewed entries).

Sub-pathway: 7,8-dihydrofolate from 2-amino-4-hydroxy-6-hydroxymethyl-7,8-dihydropteridine diphosphate and 4-aminobenzoate
Step 1 of 2: dihydropteroate synthase (EC 2.5.1.15). Genes: folP (H9K75_03685, A0A7H0GLQ0)
  (7,8-dihydropterin-6-yl)methyl diphosphate + 4-aminobenzoate = 7,8-dihydropteroate + diphosphate [RHEA:19949]
Step 2 of 2: tetrahydrofolate synthase (EC 6.3.2.17); dihydrofolate synthase (EC 6.3.2.12). Genes: folC (H9K75_04250, A0A7H0GLX4)
  (6S)-5,6,7,8-tetrahydrofolyl-(gamma-L-Glu)(n) + L-glutamate + ATP = (6S)-5,6,7,8-tetrahydrofolyl-(gamma-L-Glu)(n+1) + ADP + phosphate + H(+) [RHEA:10580]
  7,8-dihydropteroate + L-glutamate + ATP = 7,8-dihydrofolate + ADP + phosphate + H(+) [RHEA:23584]
  10-formyltetrahydrofolyl-(gamma-L-Glu)(n) + L-glutamate + ATP = 10-formyltetrahydrofolyl-(gamma-L-Glu)(n+1) + ADP + phosphate + H(+) [RHEA:51904]
  (6R)-5,10-methylenetetrahydrofolyl-(gamma-L-Glu)(n) + L-glutamate + ATP = (6R)-5,10-methylenetetrahydrofolyl-(gamma-L-Glu)(n+1) + ADP + phosphate + H(+) [RHEA:51912]

Sub-pathway: 5,6,7,8-tetrahydrofolate from 7,8-dihydrofolate
Step 1 of 1: dihydrofolate reductase (EC 1.5.1.3). Genes: H9K75_19290 (A0A7H0GIP1)
  (6S)-5,6,7,8-tetrahydrofolate + NADP(+) = 7,8-dihydrofolate + NADPH + H(+) [RHEA:15009]

Not placed at a step:
Other members. Genes: folK (H9K75_06325, A0A7H0GMR8)

Pathway: tetrahydrofolate biosynthesis (cofactor biosynthesis) in Diaphorobacter aerolatus.
